EMBL GEMs Actinomadura madurae DSM 43067: Valine, leucine and isoleucine degradation
Organism: Actinomadura madurae DSM 43067
5 reactions and 4 genes.
The model file names no subsystems; reactions are grouped by the subsystem or pathway that their identifiers have in BiGG, VMH, KEGG or MetaCyc, so a group may be only a fragment of its pathway.

1. 3-hydroxyacyl-CoA dehydratase (3-hydroxyisobutyryl-CoA) (mitochondria) (ECOAH12), EC 4.2.1.17
   H2O + 2-Methylprop-2-enoyl-CoA => (S)-3-Hydroxyisobutyryl-CoA  (cytosol)

2. 2 Methylprop 2 enoyl CoA  2 Methylbut 2 enoyl CoA (ECOAH9ir), EC 4.2.1.17
   H2O + Trans-2-Methylbut-2-enoyl-CoA <=> (S)-3-Hydroxy-2-methylbutyryl-CoA  (cytosol)
   Genes: WP_075020679.1 or WP_075024937.1

3. 3 hydroxyacyl CoA dehydrogenase  2 Methylacetoacetyl CoA (HACD9), EC 1.1.1.35
   NAD+ + (S)-3-Hydroxy-2-methylbutyryl-CoA <=> H+ + NADH + 2-Methyl-3-acetoacetyl-CoA  (cytosol)

4. 2-Methylacetyl-CoA thiolase (MACCOAT), EC 2.3.1.9
   CoA + 2-Methyl-3-acetoacetyl-CoA => Acetyl-CoA + Propanoyl-CoA  (cytosol)
   Genes: WP_075020856.1 or WP_075024756.1

5. 2-oxoisovalerate dehydrogenase (acylating; 3-methyl-2-oxopentanoate) (OIVD3), EC 1.2.1.25
   (S)-3-Methyl-2-oxopentanoate + CoA + NAD+ => CO2 + NADH + 2-Methylbutanoyl-CoA  (cytosol)